L-proline biosynthesis in Gallaecimonas xiamenensis 3-C-1

Class: Amino-acid biosynthesis. Proteins placed by automatic annotation (unreviewed entries).

Sub-pathway: L-glutamate 5-semialdehyde from L-glutamate
Step 1 of 2: glutamate 5-kinase (EC 2.7.2.11). Genes: proB (B3C1_16932, K2J0R1), proB (B3C1_00680, K2KKJ9)
  L-glutamate + ATP = L-glutamyl 5-phosphate + ADP [RHEA:14877]
Step 2 of 2: glutamate-5-semialdehyde dehydrogenase (EC 1.2.1.41). Genes: proA (B3C1_00685, K2J4G3)
  L-glutamate 5-semialdehyde + phosphate + NADP(+) = L-glutamyl 5-phosphate + NADPH + H(+) [RHEA:19541]

Sub-pathway: L-proline from L-glutamate 5-semialdehyde
Step 1 of 1: pyrroline-5-carboxylate reductase (EC 1.5.1.2). Genes: proC (B3C1_06458, K2KEI9)
  L-proline + NADP(+) = (S)-1-pyrroline-5-carboxylate + NADPH + 2 H(+) [RHEA:14109]
  L-proline + NAD(+) = (S)-1-pyrroline-5-carboxylate + NADH + 2 H(+) [RHEA:14105]
